fwgem Scytosiphon promiscuus MALE: fatty acid beta-oxidation II (peroxisome)
Organism: Scytosiphon promiscuus
5 reactions and 19 genes.

- a 2,3,4-saturated fatty acid + coenzyme A + ATP -> a 2,3,4-saturated fatty acyl CoA + diphosphate + AMP in the cytosol. 2,3,4-saturated fatty acyl-CoA synthetase, encoded by (S_promiscuus_M_contig27_7974_1) or (S_promiscuus_M_contig36_11126_1) or (S_promiscuus_M_contig27_7964_1) or (S_promiscuus_M_contig27_7964_1 and S_promiscuus_M_contig27_7974_1).
- a 2,3,4-saturated fatty acyl CoA + dioxygen -> a (2E)-2-enoyl-CoA + hydrogen peroxide in the cytosol. acyl-CoA oxidase, encoded by (S_promiscuus_M_contig1_431_1) or (S_promiscuus_M_contig14_2853_1) or (S_promiscuus_M_contig14_2845_1).
- a (2E)-2-enoyl-CoA + H2O -> a 2,3,4-saturated (3S)-3-hydroxyacyl-CoA in the cytosol. (3S)-3-hydroxyacyl-CoA hydro-lyase, encoded by (S_promiscuus_M_contig21_6197_1) or (S_promiscuus_M_contig1_580_1) or (S_promiscuus_M_contig33_10474_1) or (S_promiscuus_M_contig23_6724_1) or (S_promiscuus_M_contig2_5009_1) or (S_promiscuus_M_contig22_6404_1) or (S_promiscuus_M_contig13_2190_1) or (S_promiscuus_M_contig8_18341_1) or (S_promiscuus_M_contig6_16309_1).
- a 2,3,4-saturated (3S)-3-hydroxyacyl-CoA + NAD+ -> a 2,3,4-saturated 3-oxoacyl-CoA + NADH + H+ in the cytosol. 3-hydroxyacyl-CoA dehydrogenase, encoded by (S_promiscuus_M_contig21_6266_1) or (S_promiscuus_M_contig30_9604_1) or (S_promiscuus_M_contig33_10474_1) or (S_promiscuus_M_contig21_6197_1) or (S_promiscuus_M_contig4_12031_1) or (S_promiscuus_M_contig6_16309_1).
- a 2,3,4-saturated 3-oxoacyl-CoA + coenzyme A -> a 2,3,4-saturated fatty acyl CoA + acetyl-CoA in the cytosol. 2-methylacetoacetyl-CoA thiolase [misleading], encoded by (S_promiscuus_M_contig44_13460_1) or (S_promiscuus_M_contig33_10474_1) or (S_promiscuus_M_contig21_6197_1) or (S_promiscuus_M_contig14_2845_1).